MapMan bin: Phytohormone action > brassinosteroid > biosynthesis
Species: Arabidopsis thaliana
Database: MapMan bin assignment (PLAZA 5.0)
Identifier: 11.3.1
Parent bin: Phytohormone action > brassinosteroid
Child terms with annotated genes: Phytohormone action > brassinosteroid > biosynthesis > steroid 3-dehydrogenase (CPD) (1); Phytohormone action > brassinosteroid > biosynthesis > steroid 5-alpha-reductase (DET2) (1); Phytohormone action > brassinosteroid > biosynthesis > 3-epi-6-deoxocathasterone 23-monooxygenase (2); Phytohormone action > brassinosteroid > biosynthesis > 6-deoxocastasterone 6-oxidase (BR6OX) (2)

Phytohormone action > brassinosteroid > biosynthesis > steroid 3-dehydrogenase (CPD) (1):
CPD

Phytohormone action > brassinosteroid > biosynthesis > steroid 5-alpha-reductase (DET2) (1):
- DET2 (3-oxo-5-alpha-steroid 4-dehydrogenase family protein)

Phytohormone action > brassinosteroid > biosynthesis > 3-epi-6-deoxocathasterone 23-monooxygenase (2):
CYP90D1, ROT3

Phytohormone action > brassinosteroid > biosynthesis > 6-deoxocastasterone 6-oxidase (BR6OX) (2):
- BR6OX1 (brassinosteroid-6-oxidase 1)
- BR6OX2 (brassinosteroid-6-oxidase 2)
